A KEGG organism pathway
Organism: Streptococcus lingualis (Prokaryotes > Bacteria > Bacilli > Streptococcus)
Derived from the reference map by orthology, which does not show that the pathway is active here.
Only part of this genome's gene assignments is listed here.

Reactions:
  D-Glucose 1-phosphate => UDP-glucose. UTP + D-Glucose 1-phosphate <=> Diphosphate + UDP-glucose (R00289, EC 2.7.7.9). Catalysed by UTP--glucose-1-phosphate uridylyltransferase: galU (SM123_01570).
  D-Ribulose 5-phosphate <=> D-Xylulose 5-phosphate (R01529, EC 5.1.3.1). Catalysed by ribulose-phosphate 3-epimerase: rpe (SM123_01800).

This pathway is Pentose and glucuronate interconversions - Streptococcus lingualis.
KEGG pathway slin00040
Class: Metabolism > Carbohydrate metabolism
